Nucleotide metabolism > purines > ribonucleotide (RN) anabolism > adenylosuccinate lyase
Cucumis sativus L., MapMan bin assignment (PLAZA 5.0)

Identifier: 6.1.1.8
Parent bin: Nucleotide metabolism > purines > ribonucleotide (RN) anabolism

Genes assigned to this bin (1):
- CsaV3_5G008870
